# Other types of O-glycan biosynthesis - Dasypus novemcinctus (nine-banded armadillo)
KEGG pathway dnm00514
Organism: Dasypus novemcinctus (nine-banded armadillo) (Eukaryotes > Animals > Mammals > other Eutheria)
Projected from a reference pathway through KEGG orthologs, so not all of it need apply to this organism.
Class: Metabolism > Glycan biosynthesis and metabolism

O-linked glycosylation is the attachment of monosaccharides to the hydroxyl groups of amino acids, mostly serine and threonine, and is found in eukaryotes, archaea and bacteria. O-glycans exhibit diverse types of modifications where the innermost monosaccharide is N-acetylgalactosamine (map00512), mannose in mammals (map00515), and others (this map) including N-acetylglucosamine, fucose, glucose, galactose, mannose in yeast and arabinose in plants.

Reactions:
- UDP-alpha-D-galactose + Procollagen 5-hydroxy-L-lysine <=> UDP + 5-(D-Galactosyloxy)-L-lysine-procollagen (R03380, EC 2.4.1.50). Catalysed by collagen beta-1,O-galactosyltransferase: COLGALT2 (101435825); lysyl hydroxylase/galactosyltransferase/glucosyltransferase: PLOD3 (101416474).
- UDP-glucose + 5-(D-Galactosyloxy)-L-lysine-procollagen <=> UDP + 1,2-D-Glucosyl-5-D-(galactosyloxy)-L-lysine-procollagen (R04491, EC 2.4.1.66). Catalysed by lysyl hydroxylase/galactosyltransferase/glucosyltransferase: PLOD3.
- UDP-N-acetyl-D-galactosamine + [Protein]-L-serine <=> UDP + Tn antigen (R05907, EC 2.4.1.41). Catalysed by polypeptide N-acetylgalactosaminyltransferase: GALNT4 (101411151), GALNTL6 (101412299), GALNT12 (101414210), GALNT6 (101418993), GALNT11 (101420364), GALNT18 (101421371), 101423491, GALNT13 (101424216), GALNTL5 (101425211), GALNT5 (101427538), GALNT14 (101429552), GALNT2 (101432501), GALNT10 (101437618), 101439125, GALNT7 (101440489), GALNT1 (101440898), GALNT17 (101441175), GALNT3 (101441768), GALNT16 (101442922), GALNT8 (101446066).
- UDP-D-galactose + Tn antigen <=> UDP + Thomsen-Friedenreich antigen (R05908, EC 2.4.1.122). Catalysed by glycoprotein-N-acetylgalactosamine 3-beta-galactosyltransferase: C1GALT1 (101413091); C1GALT1-specific chaperone 1: C1GALT1C1 (101424174), C1GALT1C1L (105745876).
- Dolichyl phosphate D-mannose + [Protein]-L-serine <=> Dolichyl phosphate + G13027 (R07620, EC 2.4.1.109). Catalysed by dolichyl-phosphate-mannose-protein mannosyltransferase: POMT2 (101425016), POMT1 (101434809).
- UDP-D-xylose + G13051 <=> UDP + G03532 (R09290, EC 2.4.2.42). Catalysed by UDP-D-xylose:beta-D-glucoside alpha-1,3-D-xylosyltransferase: GXYLT1 (101417034), GXYLT2 (101438395).
- GDP-L-fucose + [Protein]-L-serine <=> GDP + G13052 (R09295, EC 2.4.1.221). Catalysed by peptide-O-fucosyltransferase: POFUT2 (101411793), POFUT1 (101439041).
- UDP-N-acetyl-D-glucosamine + G13052 <=> UDP + G13053 (R09296, EC 2.4.1.222). Catalysed by fringe: MFNG (101437450).
- CMP-N-acetylneuraminate + G13054 <=> CMP + G05914 (R09297, EC 2.4.3.6). Catalysed by N-acetyllactosaminide alpha-2,3-sialyltransferase (sialyltransferase 6): ST3GAL3 (101436762).
- CMP-N-acetylneuraminate + G13054 <=> CMP + G10982 (R09298, EC 2.4.3.1). Catalysed by beta-galactoside alpha-2,6-sialyltransferase (sialyltransferase 1): ST6GAL1 (101440843); beta-galactoside alpha-2,6-sialyltransferase (sialyltransferase 2): ST6GAL2 (101416649).
- UDP-D-galactose + G13053 <=> UDP + G13054 (R09299, EC 2.4.1.-). Catalysed by beta-1,4-galactosyltransferase 1: B4GALT1 (101415414); beta-1,4-galactosyltransferase 2: B4GALT2 (101435513); beta-1,4-galactosyltransferase 3: B4GALT3 (101415747).
- UDP-N-acetyl-D-glucosamine + [Protein]-L-serine <=> UDP + G12573 (R09304, EC 2.4.1.255). Catalysed by protein O-GlcNAc transferase: OGT (101419475); EGF domain-specific O-GlcNAc transferase: EOGT (101426472).
- UDP-D-glucose + [Protein]-L-serine <=> UDP + G13051 (R09315, EC 2.4.1.376). Catalysed by EGF-domain serine glucosyl/xylosyltransferase: POGLUT1 (101426603).
- UDP-D-glucose + G13052 <=> UDP + G10981 (R09316, EC 2.4.1.-). Catalysed by UDP-glucose:O-linked fucose beta-1,3-glucosyltransferase: B3GLCT (101411345).
- UDP-D-xylose + G03532 <=> UDP + G10913 (R12637, EC 2.4.2.62). Catalysed by xylosyl alpha-1,3-xylosyltransferase: XXYLT1 (101416896).

Other genes on the map:
- POFUT3 (101436840): peptide-O-fucosyltransferase [K09669; EC 2.4.1.221]
- POFUT4 (101433557): peptide-O-fucosyltransferase [K11257; EC 2.4.1.221]
